Organism: Setaria italica
Source: MapMan bin assignment (PLAZA 5.0)

Genes assigned to this bin (5):
Seita.1G362300, Seita.5G125300, Seita.5G220100, Seita.5G220300, Seita.9G002000

MapMan bin: Chromatin organisation > nucleosome remodeling > SWI/SNF chromatin remodeling complexes > plant-specific components > component LUH
Identifier: 12.4.1.3.4
Parent bin: Chromatin organisation > nucleosome remodeling > SWI/SNF chromatin remodeling complexes > plant-specific components
